Valine, leucine and isoleucine degradation - Stenotrophomonas maltophilia K279a
KEGG pathway sml00280
Organism: Stenotrophomonas maltophilia K279a (Prokaryotes > Bacteria > other Gammaproteobacteria > Stenotrophomonas)
The steps and any description are KEGG's general ones. This genome's genes are matched to them by orthology.
Class: Metabolism > Amino acid metabolism

## Leucine degradation, leucine => acetoacetate + acetyl-CoA (module M00036, complete in this genome)
1. L-Leucine <=> 4-Methyl-2-oxopentanoate. L-Leucine + 2-Oxoglutarate <=> 4-Methyl-2-oxopentanoate + L-Glutamate (R01090, EC 2.6.1.42). Catalysed by branched-chain amino acid aminotransferase: ilvE (Smlt0860).
2. 4-Methyl-2-oxopentanoate + Enzyme N6-(lipoyl)lysine => [Dihydrolipoyllysine-residue (2-methylpropanoyl)transferase] S-(3-methylbutanoyl)dihydrolipoyllysine. 4-Methyl-2-oxopentanoate + Thiamin diphosphate <=> 3-Methyl-1-hydroxybutyl-ThPP + CO2 (R07601, EC 1.2.4.4). Catalysed by 2-oxoisovalerate dehydrogenase E1 component subunit alpha: pdhA (Smlt4338); 2-oxoisovalerate dehydrogenase E1 component subunit beta: Smlt4339; 2-oxoisovalerate dehydrogenase E1 component: Smlt3207. Then: 3-Methyl-1-hydroxybutyl-ThPP + Enzyme N6-(lipoyl)lysine <=> [Dihydrolipoyllysine-residue (2-methylpropanoyl)transferase] S-(3-methylbutanoyl)dihydrolipoyllysine + Thiamin diphosphate (R07602, EC 1.2.4.4). Catalysed by 2-oxoisovalerate dehydrogenase E1 component subunit alpha: pdhA; 2-oxoisovalerate dehydrogenase E1 component subunit beta: Smlt4339; 2-oxoisovalerate dehydrogenase E1 component: Smlt3207.
3. [Dihydrolipoyllysine-residue (2-methylpropanoyl)transferase] S-(3-methylbutanoyl)dihydrolipoyllysine => 3-Methylbutanoyl-CoA + Enzyme N6-(dihydrolipoyl)lysine. 3-Methylbutanoyl-CoA + Enzyme N6-(dihydrolipoyl)lysine <=> CoA + [Dihydrolipoyllysine-residue (2-methylpropanoyl)transferase] S-(3-methylbutanoyl)dihydrolipoyllysine (R04097, EC 2.3.1.168). Catalysed by 2-oxoisovalerate dehydrogenase E2 component (dihydrolipoyl transacylase): Smlt4341.
4. Enzyme N6-(dihydrolipoyl)lysine => Enzyme N6-(lipoyl)lysine. Enzyme N6-(dihydrolipoyl)lysine + NAD+ <=> Enzyme N6-(lipoyl)lysine + NADH + H+ (R07618, EC 1.8.1.4). Catalysed by dihydrolipoyl dehydrogenase: lpdA (Smlt4120), odhL (Smlt3199).
5. From the product of step 3: 3-Methylbutanoyl-CoA => 3-Methylcrotonyl-CoA. 3-Methylbutanoyl-CoA + FAD <=> 3-Methylcrotonyl-CoA + FADH2 (R04095, EC 1.3.8.4). Catalysed by isovaleryl-CoA dehydrogenase: Smlt0239.
6. 3-Methylcrotonyl-CoA => 3-Methylglutaconyl-CoA. ATP + 3-Methylcrotonyl-CoA + HCO3- <=> ADP + Orthophosphate + 3-Methylglutaconyl-CoA (R04138, EC 6.4.1.4). Catalysed by 3-methylcrotonyl-CoA carboxylase alpha subunit: Smlt0237; 3-methylcrotonyl-CoA carboxylase beta subunit: Smlt0238.
7. 3-Methylglutaconyl-CoA <=> (S)-3-Hydroxy-3-methylglutaryl-CoA. (S)-3-Hydroxy-3-methylglutaryl-CoA <=> 3-Methylglutaconyl-CoA + H2O (R02085, EC 4.2.1.18). Catalysed by methylglutaconyl-CoA hydratase: Smlt2209.
8. (S)-3-Hydroxy-3-methylglutaryl-CoA => Acetoacetate. (S)-3-Hydroxy-3-methylglutaryl-CoA <=> Acetyl-CoA + Acetoacetate (R01360, EC 4.1.3.4). Catalysed by hydroxymethylglutaryl-CoA lyase: hmgcL (Smlt2207).

## Further reactions
* L-Leucine <=> 4-Methyl-2-oxopentanoate. L-Leucine + H2O + NAD+ <=> 4-Methyl-2-oxopentanoate + Ammonia + NADH + H+ (R01088, EC 1.4.1.9). Catalysed by leucine dehydrogenase: vdh (Smlt3523).
* 3-Methyl-2-oxobutanoic acid + Thiamin diphosphate => 2-Methyl-1-hydroxypropyl-ThPP. 3-Methyl-2-oxobutanoic acid + Thiamin diphosphate <=> 2-Methyl-1-hydroxypropyl-ThPP + CO2 (R07599, EC 1.2.4.4). Catalysed by 2-oxoisovalerate dehydrogenase E1 component subunit alpha: pdhA; 2-oxoisovalerate dehydrogenase E1 component subunit beta: Smlt4339; 2-oxoisovalerate dehydrogenase E1 component: Smlt3207.
* 2-Methyl-1-hydroxypropyl-ThPP + Enzyme N6-(lipoyl)lysine <=> [Dihydrolipoyllysine-residue (2-methylpropanoyl)transferase] S-(2-methylpropanoyl)dihydrolipoyllysine + Thiamin diphosphate (R07600, EC 1.2.4.4). Catalysed by 2-oxoisovalerate dehydrogenase E1 component subunit alpha: pdhA; 2-oxoisovalerate dehydrogenase E1 component subunit beta: Smlt4339; 2-oxoisovalerate dehydrogenase E1 component: Smlt3207.
* (S)-3-Methyl-2-oxopentanoic acid + Thiamin diphosphate => 2-Methyl-1-hydroxybutyl-ThPP. (S)-3-Methyl-2-oxopentanoic acid + Thiamin diphosphate <=> 2-Methyl-1-hydroxybutyl-ThPP + CO2 (R07603, EC 1.2.4.4). Catalysed by 2-oxoisovalerate dehydrogenase E1 component subunit alpha: pdhA; 2-oxoisovalerate dehydrogenase E1 component subunit beta: Smlt4339; 2-oxoisovalerate dehydrogenase E1 component: Smlt3207.
* Enzyme N6-(lipoyl)lysine + 2-Methyl-1-hydroxybutyl-ThPP => [Dihydrolipoyllysine-residue (2-methylpropanoyl)transferase] S-(2-methylbutanoyl)dihydrolipoyllysine + Thiamin diphosphate. 2-Methyl-1-hydroxybutyl-ThPP + Enzyme N6-(lipoyl)lysine <=> [Dihydrolipoyllysine-residue (2-methylpropanoyl)transferase] S-(2-methylbutanoyl)dihydrolipoyllysine + Thiamin diphosphate (R07604, EC 1.2.4.4). Catalysed by 2-oxoisovalerate dehydrogenase E1 component subunit alpha: pdhA; 2-oxoisovalerate dehydrogenase E1 component subunit beta: Smlt4339; 2-oxoisovalerate dehydrogenase E1 component: Smlt3207.
* [Dihydrolipoyllysine-residue (2-methylpropanoyl)transferase] S-(2-methylbutanoyl)dihydrolipoyllysine => (S)-2-Methylbutanoyl-CoA + Enzyme N6-(dihydrolipoyl)lysine. (S)-2-Methylbutanoyl-CoA + Enzyme N6-(dihydrolipoyl)lysine <=> CoA + [Dihydrolipoyllysine-residue (2-methylpropanoyl)transferase] S-(2-methylbutanoyl)dihydrolipoyllysine (R03174, EC 2.3.1.168). Catalysed by 2-oxoisovalerate dehydrogenase E2 component (dihydrolipoyl transacylase): Smlt4341.
* 2-Methylbut-2-enoyl-CoA => (2S,3S)-3-Hydroxy-2-methylbutanoyl-CoA. (2S,3S)-3-Hydroxy-2-methylbutanoyl-CoA <=> 2-Methylbut-2-enoyl-CoA + H2O (R04204, EC 4.2.1.17). Catalysed by 3-hydroxyacyl-CoA dehydrogenase / enoyl-CoA hydratase / 3-hydroxybutyryl-CoA epimerase: Smlt3556.
* (2S,3S)-3-Hydroxy-2-methylbutanoyl-CoA <=> 2-Methylacetoacetyl-CoA. (2S,3S)-3-Hydroxy-2-methylbutanoyl-CoA + NAD+ <=> 2-Methylacetoacetyl-CoA + NADH + H+ (R04203, EC 1.1.1.35). Catalysed by 3-hydroxyacyl-CoA dehydrogenase / enoyl-CoA hydratase / 3-hydroxybutyryl-CoA epimerase: Smlt3556.
* 2-Methylacetoacetyl-CoA => Propanoyl-CoA + Acetyl-CoA. Propanoyl-CoA + Acetyl-CoA <=> CoA + 2-Methylacetoacetyl-CoA (R00927, EC 2.3.1.16). Catalysed by acetyl-CoA acyltransferase: Smlt2051.
* Acetyl-CoA <=> Acetoacetyl-CoA. 2 Acetyl-CoA <=> CoA + Acetoacetyl-CoA (R00238, EC 2.3.1.16, 2.3.1.9). Catalysed by acetyl-CoA C-acetyltransferase: fadI (Smlt0164), Smlt3525; acetyl-CoA acyltransferase: Smlt2051.
* [Dihydrolipoyllysine-residue (2-methylpropanoyl)transferase] S-(2-methylpropanoyl)dihydrolipoyllysine => 2-Methylpropanoyl-CoA + Enzyme N6-(dihydrolipoyl)lysine. 2-Methylpropanoyl-CoA + Enzyme N6-(dihydrolipoyl)lysine <=> CoA + [Dihydrolipoyllysine-residue (2-methylpropanoyl)transferase] S-(2-methylpropanoyl)dihydrolipoyllysine (R02662, EC 2.3.1.168). Catalysed by 2-oxoisovalerate dehydrogenase E2 component (dihydrolipoyl transacylase): Smlt4341.
* 2-Methylprop-2-enoyl-CoA => (S)-3-Hydroxyisobutyryl-CoA. 2-Methylprop-2-enoyl-CoA + H2O <=> (S)-3-Hydroxyisobutyryl-CoA (R04224, EC 4.2.1.17). Catalysed by 3-hydroxyacyl-CoA dehydrogenase / enoyl-CoA hydratase / 3-hydroxybutyryl-CoA epimerase: Smlt3556.
* (S)-3-Hydroxyisobutyrate <=> (S)-Methylmalonate semialdehyde. (S)-3-Hydroxyisobutyrate + NAD+ <=> (S)-Methylmalonate semialdehyde + NADH + H+ (R05066, EC 1.1.1.31). Catalysed by 3-hydroxyisobutyrate dehydrogenase: mmsB (Smlt0268).
* 3-Methylcrotonyl-CoA <=> 3-Hydroxyisovaleryl-CoA. 3-Hydroxyisovaleryl-CoA <=> 3-Methylcrotonyl-CoA + H2O (R04137, EC 4.2.1.17). Catalysed by 3-hydroxyacyl-CoA dehydrogenase / enoyl-CoA hydratase / 3-hydroxybutyryl-CoA epimerase: Smlt3556.
* Acetoacetate <=> Acetoacetyl-CoA. Succinyl-CoA + Acetoacetate <=> Succinate + Acetoacetyl-CoA (R00410, EC 2.8.3.5). Catalysed by 3-oxoacid CoA-transferase subunit A: lpsI (Smlt0655); 3-oxoacid CoA-transferase subunit B: lpsJ (Smlt0656).
* L-Valine <=> 3-Methyl-2-oxobutanoic acid. L-Valine + 2-Oxoglutarate <=> 3-Methyl-2-oxobutanoic acid + L-Glutamate (R01214, EC 2.6.1.42). Catalysed by branched-chain amino acid aminotransferase: ilvE.
* L-Valine <=> 3-Methyl-2-oxobutanoic acid. L-Valine + H2O + NAD+ <=> 3-Methyl-2-oxobutanoic acid + Ammonia + NADH + H+ (R01434, EC 1.4.1.9). Catalysed by leucine dehydrogenase: vdh.
* 2-Methyl-3-oxopropanoate => Propanoyl-CoA. 2-Methyl-3-oxopropanoate + CoA + NAD+ <=> Propanoyl-CoA + CO2 + NADH + H+ (R00922, EC 1.2.1.27). Catalysed by malonate-semialdehyde dehydrogenase (acetylating) / methylmalonate-semialdehyde dehydrogenase: Smlt0264.
* L-Isoleucine <=> (S)-3-Methyl-2-oxopentanoic acid. L-Isoleucine + 2-Oxoglutarate <=> (S)-3-Methyl-2-oxopentanoic acid + L-Glutamate (R02199, EC 2.6.1.42). Catalysed by branched-chain amino acid aminotransferase: ilvE.
* L-3-Aminoisobutanoate <=> (S)-Methylmalonate semialdehyde. L-Alanine + (S)-Methylmalonate semialdehyde <=> Pyruvate + L-3-Aminoisobutanoate (R04187, EC 2.6.1.18). Catalysed by beta-alanine--pyruvate transaminase: aptA (Smlt1570).
* L-3-Aminoisobutanoate <=> (S)-Methylmalonate semialdehyde. L-3-Aminoisobutanoate + 2-Oxoglutarate <=> (S)-Methylmalonate semialdehyde + L-Glutamate (R04188, EC 2.6.1.22). Catalysed by 4-aminobutyrate aminotransferase / (S)-3-amino-2-methylpropionate transaminase / 5-aminovalerate transaminase: dat (Smlt1415).

## Compounds on the reference map, across all species
Acetyl-CoA; Thiamin diphosphate; Succinyl-CoA; Propanoyl-CoA; L-Leucine; 3-Methyl-2-oxobutanoic acid; Acetoacetate; L-Valine; 4-Methyl-2-oxopentanoate; Acetoacetyl-CoA; 2-Methyl-3-oxopropanoate; (S)-3-Hydroxy-3-methylglutaryl-CoA; L-Isoleucine; 2-Methylpropanoyl-CoA; (S)-3-Methyl-2-oxopentanoic acid; (S)-Methylmalonyl-CoA; (R)-3-Amino-2-methylpropanoate; (R)-Methylmalonyl-CoA; Methylmalonate; 3-Methylbutanoyl-CoA; 3-Methylcrotonyl-CoA; 3-Methylglutaconyl-CoA; L-3-Aminoisobutanoate; 2-Methylacetoacetyl-CoA; 2-Methylbut-2-enoyl-CoA; 2-Methylprop-2-enoyl-CoA; (2S,3S)-3-Hydroxy-2-methylbutanoyl-CoA; Branched chain fatty acid; 3-Hydroxyisovaleryl-CoA; (S)-3-Hydroxyisobutyryl-CoA; (S)-3-Hydroxyisobutyrate; (S)-Methylmalonate semialdehyde; Enzyme N6-(lipoyl)lysine; Enzyme N6-(dihydrolipoyl)lysine; 3-Methyl-1-hydroxybutyl-ThPP; [Dihydrolipoyllysine-residue (2-methylpropanoyl)transferase] S-(3-methylbutanoyl)dihydrolipoyllysine; 2-Methyl-1-hydroxypropyl-ThPP; [Dihydrolipoyllysine-residue (2-methylpropanoyl)transferase] S-(2-methylpropanoyl)dihydrolipoyllysine; 2-Methyl-1-hydroxybutyl-ThPP; [Dihydrolipoyllysine-residue (2-methylpropanoyl)transferase] S-(2-methylbutanoyl)dihydrolipoyllysine; (S)-2-Methylbutanoyl-CoA; 3-Hydroxyisovalerate

## Modules complete in this genome
* Leucine degradation, leucine => acetoacetate + acetyl-CoA (M00036)

## Related pathways
* Citrate cycle (TCA cycle); Pyrimidine metabolism; Valine, leucine and isoleucine biosynthesis; Propanoate metabolism; Terpenoid backbone biosynthesis
